One subsystem of EMBL GEMs Mycobacterium gordonae DSM 44160, a genome-scale metabolic model of Mycobacterium gordonae DSM 44160: 13 reactions and 18 genes.
The model file names no subsystems; reactions are grouped by the subsystem or pathway that their identifiers have in BiGG, VMH, KEGG or MetaCyc, so a group may be only a fragment of its pathway.

1. Aspartate kinase, EC 2.7.2.4
   L-Aspartate + ATP ⇌ 4-Phospho-L-aspartate + ADP  (cytosol)
   Genes: WP_065136315.1

2. Aspartate-semialdehyde dehydrogenase, EC 1.2.1.11
   L-Aspartate 4-semialdehyde + Nicotinamide adenine dinucleotide phosphate + Phosphate ⇌ 4-Phospho-L-aspartate + H+ + Nicotinamide adenine dinucleotide phosphate - reduced  (cytosol)
   Genes: WP_069432953.1

3. Homoserine dehydrogenase (NADPH), EC 1.1.1.3
   L-Homoserine + Nicotinamide adenine dinucleotide phosphate ⇌ L-Aspartate 4-semialdehyde + H+ + Nicotinamide adenine dinucleotide phosphate - reduced  (cytosol)
   Genes: WP_065135606.1

4. Dihydrodipicolinate synthase
   L-Aspartate 4-semialdehyde + Pyruvate → 2,3-Dihydrodipicolinate + H+ + 2 H2O  (cytosol)
   Genes: WP_065133072.1 or WP_065134006.1 or WP_085088101.1

5. Dihydrodipicolinate reductase (NADPH), EC 1.3.1.26
   2,3-Dihydrodipicolinate + H+ + Nicotinamide adenine dinucleotide phosphate - reduced → Nicotinamide adenine dinucleotide phosphate + 2,3,4,5-Tetrahydrodipicolinate  (cytosol)
   Genes: WP_069433442.1 or WP_069435204.1

6. Tetrahydrodipicolinate succinylase, EC 2.3.1.117
   H2O + Succinyl-CoA + 2,3,4,5-Tetrahydrodipicolinate → Coenzyme A + N-Succinyl-2-L-amino-6-oxoheptanedioate  (cytosol)
   Genes: WP_065134674.1

7. Succinyldiaminopimelate transaminase, EC 2.6.1.17
   2-Oxoglutarate + N-Succinyl-LL-2,6-diaminoheptanedioate ⇌ L-Glutamate + N-Succinyl-2-L-amino-6-oxoheptanedioate  (cytosol)
   Genes: WP_069433515.1 or WP_069434830.1

8. Homoserine kinase, EC 2.7.1.39
   ATP + L-Homoserine → ADP + H+ + O-Phospho-L-homoserine  (cytosol)
   Genes: WP_069433338.1

9. Threonine synthase, EC 4.2.3.1
   H2O + O-Phospho-L-homoserine → Phosphate + L-Threonine  (cytosol)
   Genes: WP_069433320.1 or WP_083271075.1

10. Succinyl-diaminopimelate desuccinylase, EC 3.5.1.18
   H2O + N-Succinyl-LL-2,6-diaminoheptanedioate → LL-2,6-Diaminoheptanedioate + Succinate  (cytosol)
   Genes: WP_069433541.1

11. Diaminopimelate epimerase, EC 5.1.1.7
   LL-2,6-Diaminoheptanedioate ⇌ Meso-2,6-Diaminoheptanedioate  (cytosol)
   Genes: WP_065132696.1

12. Diaminopimelate decarboxylase, EC 4.1.1.20
   Meso-2,6-Diaminoheptanedioate + H+ → CO2 + L-Lysine  (cytosol)
   Genes: WP_065135607.1

13. Lysine decarboxylase, EC 4.1.1.18
   H+ + L-Lysine → 1,5-Diaminopentane + CO2  (cytosol)
   Genes: WP_069432687.1

Genes: WP_069432953.1, WP_065136315.1, WP_065135607.1, WP_065132696.1, WP_069433442.1, WP_069435204.1, WP_065133072.1, WP_065134006.1, WP_085088101.1, WP_065135606.1, WP_069433338.1, WP_069432687.1, WP_069433541.1, WP_069433515.1, WP_069434830.1, WP_065134674.1, WP_069433320.1, WP_083271075.1

Subsystem: Threonine and Lysine Metabolism